RNA biosynthesis > transcriptional regulation > transcription factor (ELF3)
Lolium perenne, MapMan bin assignment (PLAZA 5.0)

Identifier: 15.5.27
Parent bin: RNA biosynthesis > transcriptional regulation

Genes assigned to this bin (1):
- V3.Lp_chr1_0G19888
